# Tryptophan metabolism - Mycolicibacterium psychrotolerans
KEGG pathway mpsc00380
Organism: Mycolicibacterium psychrotolerans (Prokaryotes > Bacteria > Actinomycetota > Mycolicibacterium)
Derived from the reference map by orthology, which does not show that the pathway is active here.
Class: Metabolism > Amino acid metabolism

Reactions
* 2-Amino-3-carboxymuconate semialdehyde => 2-Aminomuconate semialdehyde. 2-Amino-3-carboxymuconate semialdehyde <=> 2-Aminomuconate semialdehyde + CO2 (R04323, EC 4.1.1.45). Catalysed by aminocarboxymuconate-semialdehyde decarboxylase: MPSYJ_11160.
* 3-Hydroxyanthranilate => Cinnavalininate. 2 3-Hydroxyanthranilate + 4 Oxygen <=> Cinnavalininate + 2 Superoxide + 2 Hydrogen peroxide + 2 H+ (R02670, EC 1.11.1.21, 1.11.1.6). Catalysed by catalase: katA (MPSYJ_14280), MPSYJ_34360; catalase-peroxidase: katG2 (MPSYJ_37270).
* Indole-3-acetaldehyde => Indole-3-acetate. Indole-3-acetaldehyde + NAD+ + H2O <=> Indole-3-acetate + NADH + H+ (R02678, EC 1.2.1.3). Catalysed by aldehyde dehydrogenase (NAD+): MPSYJ_06460, MPSYJ_07710, MPSYJ_17040, MPSYJ_19090, MPSYJ_26520, MPSYJ_33960.
* (Indol-3-yl)acetamide => Indole-3-acetate. (Indol-3-yl)acetamide + H2O <=> Indole-3-acetate + Ammonia (R03096, EC 3.5.1.4). Catalysed by amidase: MPSYJ_10290, MPSYJ_29440, MPSYJ_35100, MPSYJ_44530.
* 3-Indoleacetonitrile => (Indol-3-yl)acetamide. (Indol-3-yl)acetamide <=> 3-Indoleacetonitrile + H2O (R04020, EC 4.2.1.84). Catalysed by nitrile hydratase subunit alpha: nthA (MPSYJ_21200); nitrile hydratase subunit beta: MPSYJ_21190.
* 3-Hydroxykynurenamine => 4,8-Dihydroxyquinoline. 3-Hydroxykynurenamine + Oxygen <=> 4,8-Dihydroxyquinoline + Ammonia + Hydrogen peroxide (R04907, EC 1.4.3.4). Catalysed by monoamine oxidase: MPSYJ_13600, MPSYJ_21470, MPSYJ_47910.
* 2-Oxoadipate => Glutaryl-CoA. 2-Oxoadipate + CoA + NAD+ <=> Glutaryl-CoA + CO2 + NADH + H+ (R01933, EC 1.2.1.-). Catalysed by dihydrolipoyl dehydrogenase: lpdA_1 (MPSYJ_02810), lpdA_2 (MPSYJ_13410).
* Glutaryl-CoA => Crotonoyl-CoA. Glutaryl-CoA + Electron-transferring flavoprotein <=> Crotonoyl-CoA + Reduced electron-transferring flavoprotein + CO2 (R02488, EC 1.3.8.6). Catalysed by glutaryl-CoA dehydrogenase: MPSYJ_21820, MPSYJ_47770.
* Crotonoyl-CoA => (S)-3-Hydroxybutanoyl-CoA. (S)-3-Hydroxybutanoyl-CoA <=> Crotonoyl-CoA + H2O (R03026, EC 4.2.1.17). Catalysed by enoyl-CoA hydratase: MPSYJ_21720, MPSYJ_27270, echA12 (MPSYJ_39490), echA17 (MPSYJ_45700); 3-hydroxyacyl-CoA dehydrogenase / enoyl-CoA hydratase / 3-hydroxybutyryl-CoA epimerase: MPSYJ_18030.
* (S)-3-Hydroxybutanoyl-CoA => Acetoacetyl-CoA. (S)-3-Hydroxybutanoyl-CoA + NAD+ <=> Acetoacetyl-CoA + NADH + H+ (R01975, EC 1.1.1.35). Catalysed by 3-hydroxyacyl-CoA dehydrogenase / enoyl-CoA hydratase / 3-hydroxybutyryl-CoA epimerase: MPSYJ_18030.
* Acetoacetyl-CoA => Acetyl-CoA. 2 Acetyl-CoA <=> CoA + Acetoacetyl-CoA (R00238, EC 2.3.1.9). Catalysed by acetyl-CoA C-acetyltransferase: MPSYJ_06280, fadA6 (MPSYJ_16030), MPSYJ_16150, MPSYJ_16430, MPSYJ_18020, MPSYJ_19250, MPSYJ_19830, MPSYJ_21760, MPSYJ_25160, MPSYJ_26550, MPSYJ_35960, MPSYJ_46410, MPSYJ_49170.
* 5-Hydroxykynurenamine => 4,6-Dihydroxyquinoline. 5-Hydroxykynurenamine + H2O + Oxygen <=> 4,6-Dihydroxyquinoline + Ammonia + Hydrogen peroxide + H2O (R04908, EC 1.4.3.4). Catalysed by monoamine oxidase: MPSYJ_13600, MPSYJ_21470, MPSYJ_47910.
* Serotonin => 5-Hydroxyindoleacetaldehyde. Serotonin + H2O + Oxygen <=> 5-Hydroxyindoleacetaldehyde + Ammonia + Hydrogen peroxide (R02908, EC 1.4.3.4). Catalysed by monoamine oxidase: MPSYJ_13600, MPSYJ_21470, MPSYJ_47910.
* 5-Hydroxyindoleacetaldehyde => 5-Hydroxyindoleacetate. 5-Hydroxyindoleacetaldehyde + NAD+ + H2O <=> 5-Hydroxyindoleacetate + H+ + NADH (R04903, EC 1.2.1.3). Catalysed by aldehyde dehydrogenase (NAD+): MPSYJ_06460, MPSYJ_07710, MPSYJ_17040, MPSYJ_19090, MPSYJ_26520, MPSYJ_33960.
* Tryptamine => Indole-3-acetaldehyde. Tryptamine + H2O + Oxygen <=> Indole-3-acetaldehyde + Ammonia + Hydrogen peroxide (R02173, EC 1.4.3.4). Catalysed by monoamine oxidase: MPSYJ_13600, MPSYJ_21470, MPSYJ_47910.
